# Vesicle trafficking > Golgi-ER retrograde trafficking > vesicle tethering > COG tethering complex > component COG2

Organism: Saccharum spontaneum
Source: MapMan bin assignment (PLAZA 5.0)

Genes assigned to this bin (6):
Sspon.01G0032750-1A, Sspon.01G0032750-1P, Sspon.01G0032750-2B, Sspon.01G0032750-2P, Sspon.01G0032750-3D, Sspon.01G0032750-3P

Identifier: 22.2.3.1.2
Parent bin: Vesicle trafficking > Golgi-ER retrograde trafficking > vesicle tethering > COG tethering complex
